A KEGG organism pathway
Organism: Candidatus Kirkpatrickella diaphorinae (Prokaryotes > Bacteria > Alphaproteobacteria > Kirkpatrickella)
Projected from a reference pathway through KEGG orthologs, so not all of it need apply to this organism.

[Genes]
- rpoB (N5W20_00835): DNA-directed RNA polymerase subunit beta [K03043; EC 2.7.7.6]
- rpoC (N5W20_00840): DNA-directed RNA polymerase subunit beta' [K03046; EC 2.7.7.6]
- N5W20_00985: DNA-directed RNA polymerase subunit alpha [K03040; EC 2.7.7.6]
- rpoZ (N5W20_04990): DNA-directed RNA polymerase subunit omega [K03060; EC 2.7.7.6]

This pathway is RNA polymerase - Candidatus Kirkpatrickella diaphorinae.
KEGG pathway kdp03020
Class: Genetic Information Processing > Transcription
